Organism: Duganella callida. Proteins placed by automatic annotation (unreviewed entries).

Sub-pathway: 2-oxobutanoate from L-threonine
Step 1 of 1: threonine ammonia-lyase (EC 4.3.1.19). Genes: ilvA (E4L98_28400, A0A4Y9S193)
  L-threonine = 2-oxobutanoate + NH4(+) [RHEA:22108]

Sub-pathway: L-isoleucine from 2-oxobutanoate
Step 1 of 4: acetolactate synthase (EC 2.2.1.6). Genes: E4L98_25425 (A0A4Y9S3A5), ilvN (E4L98_25430, A0A4Y9S3Q4), ilvB (E4L98_13410, A0A4Y9SER3)
  2 pyruvate + H(+) = (2S)-2-acetolactate + CO2 [RHEA:25249]
Step 2 of 4: ketol-acid reductoisomerase (NADP(+)) (EC 1.1.1.86); ketol-acid reductoisomerase [NAD(P)(+)] (EC 1.1.1.383). Genes: ilvC (E4L98_25435, A0A4Y9S347)
  (2R)-2,3-dihydroxy-3-methylbutanoate + NADP(+) = (2S)-2-acetolactate + NADPH + H(+) [RHEA:22068]
  (2R,3R)-2,3-dihydroxy-3-methylpentanoate + NADP(+) = (S)-2-ethyl-2-hydroxy-3-oxobutanoate + NADPH + H(+) [RHEA:13493]
Step 3 of 4: dihydroxy-acid dehydratase (EC 4.2.1.9). Genes: ilvD (E4L98_06500, A0A4Y9SQB9)
  (2R,3R)-2,3-dihydroxy-3-methylpentanoate = (S)-3-methyl-2-oxopentanoate + H2O [RHEA:27694]
  (2R)-2,3-dihydroxy-3-methylbutanoate = 3-methyl-2-oxobutanoate + H2O [RHEA:24809]

Pathway: L-isoleucine biosynthesis (amino-acid biosynthesis) in Duganella callida.
